3-deoxy-D-manno-octulosonate biosynthesis in Antarcticimicrobium sediminis

Class: Carbohydrate biosynthesis. Proteins placed by automatic annotation (unreviewed entries).

Sub-pathway: 3-deoxy-D-manno-octulosonate from D-ribulose 5-phosphate
Step 2 of 3: 3-deoxy-8-phosphooctulonate synthase (EC 2.5.1.55). Genes: kdsA (E1B25_14375, A0A4V2Z7J3)
  D-arabinose 5-phosphate + phosphoenolpyruvate + H2O = 3-deoxy-alpha-D-manno-2-octulosonate-8-phosphate + phosphate [RHEA:14053]
